Organism: Daucus carota
Source: MapMan bin assignment (PLAZA 5.0)

Mercaptopyruvate sulfurtransferase (2):
DCAR_016837, DCAR_019919

Adenylyltransferase (1):
DCAR_016653

TRNA thiouridylase complex (2):
DCAR_009061, DCAR_016752

MapMan bin: RNA processing > RNA modification > thiolation > CTU1-URM1 pathway
Identifier: 16.5.5.1
Parent bin: RNA processing > RNA modification > thiolation
Child terms with annotated genes: RNA processing > RNA modification > thiolation > CTU1-URM1 pathway > mercaptopyruvate sulfurtransferase (MST/RDH) (2); RNA processing > RNA modification > thiolation > CTU1-URM1 pathway > adenylyltransferase (CNX5) (1); RNA processing > RNA modification > thiolation > CTU1-URM1 pathway > CTU1-CTU2 tRNA thiouridylase complex (2)
